Organism: Streptococcus agalactiae 2603VR, genome GCF_000007265.1 (Bacilli); 3 of 14 orthologous groups of one pathway present.

- GlnS, Glutamyl-tRNA synthetase (COG0008; EC 6.1.1.17): SAG_RS03280 (WP_001284500.1, 484 aa)
- HemN, Coproporphyrinogen III oxidase, SAM-dependent (COG0635; EC 1.3.98.3): SAG_RS07225 (WP_000914664.1, 376 aa)
- FldA, Protoporphyrinogen IX dehydrogenase (menaquionone) (COG0716; EC 1.3.5.3): SAG_RS05515 (WP_001162136.1, 147 aa)
Not found in this genome: HemA (COG0373), HemL (COG0001), HemB (COG0113), HemC (COG0181), HemD (COG1587), HemE (COG0407), HemF (COG0408), HemY (COG1232), HemJ (COG1981), HemH (COG0276), CysG2 (COG1648)

Pathway or system: Heme biosynthesis.
